Organism: Rattus norvegicus (translated from human by orthology)

Regulation collected from pathway and interaction resources:
- A6JH29 acts on [this gene product] [CellTalkDB, EMBRACE, Fantom5, STRING, iTALK; PMID 32196115]
- Csnk2a1 (Casein kinase II subunit alpha) acts on [this gene product] [PhosphoSite, iPTMnet, phosphoELM; PMID 17545155]
- Lamc2 acts on [this gene product] [CellTalkDB, Fantom5, STRING, iTALK; PMID 32196115]
- Signalling regulators without a cited paper, each activates [this gene product]: Smo [Cui2007, Wang]
- Binding partners, no direction known: A0A0G2JSI8 [Cui2007, Wang]; [this gene product] [HINT, HPRD, NetPath; PMID 10637308, 8662839, 12482924]; A6K4P2 [HPRD, SPIKE; PMID 9521878, 16713569]; Actn1 [HPRD, Lit-BM-17, SPIKE; PMID 11739652, 16713569]; Actn4 [HPRD, Lit-BM-17, SPIKE; PMID 11739652, 16713569]; Ctnnd1 [HPRD, Lit-BM-17; PMID 10321838]; Dsp [CancerCellMap, Cui2007, HPRD, NetPath, Wang; PMID 12482924]; Itga6 [CancerCellMap, Cui2007, HPRD, NetPath, SPIKE, Wang; PMID 11733063, 7790367, 9856810, 11739652, 9500991]; Itgb4 [BioGRID, CancerCellMap, Cui2007, HPRD, Lit-BM-17, NetPath, SPIKE, Wang; PMID 9500991, 12482924, 9087447, 9660880, 14668477, 16713569]; Krt18 [HPRD, Lit-BM-17; PMID 10022517]; Krt18 [HPRD, Lit-BM-17; PMID 10022517]; Plec [CancerCellMap, Cui2007, HPRD, NetPath, Wang; PMID 12482924]; Smad3 [Cui2007, Wang]; Smad4 [Cui2007, Wang]

Target: A0A8I6GBI7
Identifier: A0A8I6GBI7